MapMan bin: Protein modification > lipidation > glycophosphatidylinositol (GPI) anchor addition > GPI pre-assembly > GPI N-acetylglucosamine transferase complex > component PIG-C
Species: Aegilops tauschii
Database: MapMan bin assignment (PLAZA 5.0)
Identifier: 18.3.4.1.1.2
Parent bin: Protein modification > lipidation > glycophosphatidylinositol (GPI) anchor addition > GPI pre-assembly > GPI N-acetylglucosamine transferase complex

Genes assigned to this bin (1):
- AET6Gv20600300
